Chorismate biosynthesis in candidate division MSBL1 archaeon SCGC-AAA261D19

Class: Metabolic intermediate biosynthesis. Proteins placed by automatic annotation (unreviewed entries).

Sub-pathway: chorismate from D-erythrose 4-phosphate and phosphoenolpyruvate
Step 4 of 7: shikimate dehydrogenase (NADP(+)) (EC 1.1.1.25). Genes: aroE (AKJ43_00920, A0A133V8D0)
  shikimate + NADP(+) = 3-dehydroshikimate + NADPH + H(+) [RHEA:17737]
Step 5 of 7: shikimate kinase (EC 2.7.1.71). Genes: aroK (AKJ43_02240, A0A133V6V2)
  shikimate + ATP = 3-phosphoshikimate + ADP + H(+) [RHEA:13121]
Step 6 of 7: 3-phosphoshikimate 1-carboxyvinyltransferase (EC 2.5.1.19). Genes: AKJ43_02640 (A0A133V6H0)
  3-phosphoshikimate + phosphoenolpyruvate = 5-O-(1-carboxyvinyl)-3-phosphoshikimate + phosphate [RHEA:21256]
Step 7 of 7: chorismate synthase (EC 4.2.3.5). Genes: aroC (AKJ43_02235, A0A133V6Y6)
  5-O-(1-carboxyvinyl)-3-phosphoshikimate = chorismate + phosphate [RHEA:21020]
